Sulfur relay system - Sulfuricaulis limicola
KEGG pathway slim04122
Organism: Sulfuricaulis limicola (Prokaryotes > Bacteria > other Gammaproteobacteria > Sulfuricaulis)
Derived from the reference map by orthology, which does not show that the pathway is active here.
Class: Genetic Information Processing > Folding, sorting and degradation

Ubiquitin and ubiquitin-like proteins (Ubls) are signalling messengers that control many cellular functions, such as cell proliferation, apoptosis, and DNA repair. It is suggested that Ub-protein modification evolved from prokaryotic sulfurtransfer systems. Molybdenum cofactor (Moco) and thiamin are sulfur-containing cofactors whose biosynthesis includes a key sulfur transfer step that uses unique sulfur carrier proteins, MoaD and ThiS. Ubiquitin, MoaD, and ThiS are all structurally related proteins whose C-termini are activated through adenylation by homologous E1-like enzymes. s2T biosynthesis may share similar chemistry with Moco and thiamin synthesis. In Saccharomyces cerevisiae, Urm1 and Uba4 function as part of a ubl protein conjugation system, though they have sequence homology to bacterial sulfur-transfer enzymes and the ability to function in sulfur transfer.

## Interactions and regulation (reference wiring, genes placed by orthology)
* Key: -> activation, -| inhibition, => induced expression, =| repressed expression, --- binding, -+- dissociation, ..> indirect effect, -/- lost interaction, ... state change.
* SCL_1685 [iscS]/SCL_1686 [iscS] -> SCL_0345 [TST]/SCL_1062 [TST]/SCL_1280 [TST]
* SCL_1685 [iscS]/SCL_1686 [iscS] -> SCL_0089 [tusA] group (SCL_0089 [tusA], SCL_1332 [tusA], SCL_1333 [tusA], SCL_2227 [tusA], SCL_2241 [tusA], SCL_2546 [tusA])
* SCL_0089 [tusA] group -> SCL_1272 [tusD]/SCL_2244 [tusD]
* SCL_1272 [tusD]/SCL_2244 [tusD] -> SCL_1271 [tusC]/SCL_2243 [tusC]; SCL_0785 [tusE]/SCL_1279 [tusE]/SCL_1423 [tusE]
* SCL_0785 [tusE]/SCL_1279 [tusE]/SCL_1423 [tusE] -> SCL_1974 [mnmA]/SCL_2545 [mnmA] (binding/association)
* SCL_0192 [moaD]/SCL_2404 [moaD]/SCL_2471 [moaD] --- SCL_0708 [moeB]
* SCL_0192 [moaD]/SCL_2404 [moaD]/SCL_2471 [moaD] -> SCL_2470 [MOCS2B]
* SCL_1685 [iscS]/SCL_1686 [iscS] -> SCL_0708 [moeB]
* SCL_1270 [tusB]/SCL_2242 [tusB] -> SCL_1271 [tusC]/SCL_2243 [tusC]

## Genes
* SCL_1685: cysteine desulfurase [K04487; EC 2.8.1.7]
* SCL_1686: cysteine desulfurase [K04487; EC 2.8.1.7]
* SCL_0345: sulfurtransferase [K01011; EC 2.8.1.1, 2.8.1.2]
* SCL_1062: thiosulfate sulfurtransferase [K01011; EC 2.8.1.1, 2.8.1.2]
* SCL_1280: 3-mercaptopyruvate sulfurtransferase [K01011; EC 2.8.1.1, 2.8.1.2]
* SCL_0089: response regulator SirA [K04085; EC 2.8.1.-]
* SCL_1332: response regulator SirA [K04085; EC 2.8.1.-]
* SCL_1333: response regulator SirA [K04085; EC 2.8.1.-]
* SCL_2227: response regulator SirA [K04085; EC 2.8.1.-]
* SCL_2241: response regulator SirA [K04085; EC 2.8.1.-]
* SCL_2546: SirA family protein [K04085; EC 2.8.1.-]
* SCL_1270: sulfur relay protein TusB/DsrH [K07237]
* SCL_2242: sulfur relay protein TusB/DsrH [K07237]
* SCL_1271: sulfur oxidoreductase [K07236]
* SCL_2243: sulfur oxidoreductase [K07236]
* SCL_1272: sulfurtransferase [K07235; EC 2.8.1.-]
* SCL_2244: sulfurtransferase [K07235; EC 2.8.1.-]
* SCL_0785: sulfur transfer protein TusE [K11179; EC 2.8.1.-]
* SCL_1279: sulfur relay protein DsrC [K11179; EC 2.8.1.-]
* SCL_1423: sulfur transfer protein TusE [K11179; EC 2.8.1.-]
* SCL_1974: tRNA (5-methylaminomethyl-2-thiouridylate)-methyltransferase [K00566; EC 2.8.1.13]
* SCL_2545: tRNA (5-methylaminomethyl-2-thiouridylate)-methyltransferase [K00566; EC 2.8.1.13]
* SCL_2470: molybdopterin converting factor [K03635; EC 2.8.1.12]
* SCL_1162: molybdenum cofactor biosynthesis protein MoaA [K03639; EC 4.1.99.22]
* SCL_0192: molybdenum cofactor biosynthesis protein MoaD [K03636]
* SCL_2404: chemotaxis protein CheV [K03636]
* SCL_2471: molybdopterin converting factor [K03636]
* SCL_0708: molybdopterin biosynthesis protein MoeB [K21029; EC 2.7.7.80]
* SCL_0230: molybdenum cofactor biosynthesis protein MoaC [K03637; EC 4.6.1.17]
* SCL_0231: molybdopterin biosynthesis protein B [K03638; EC 2.7.7.75]
* SCL_0187: thiamine biosynthesis protein ThiS [K03154]
